Organism: Dioscorea dumetorum
Source: MapMan bin assignment (PLAZA 5.0)

TRNA methylthiotransferase (2):
DDU302G0019, DDU739G0552

MapMan bin: RNA processing > RNA modification > methylthiolation
Identifier: 16.5.6
Parent bin: RNA processing > RNA modification
Child terms with annotated genes: RNA processing > RNA modification > methylthiolation > tRNA methylthiotransferase (2)
